Protein biosynthesis > organelle machinery > plastidial ribosome > small ribosomal subunit proteome > component psRPS16
Hordeum vulgare, MapMan bin assignment (PLAZA 5.0)

Identifier: 17.7.2.2.16
Parent bin: Protein biosynthesis > organelle machinery > plastidial ribosome > small ribosomal subunit proteome

Genes assigned to this bin (5):
- Horvu_MOREX_2H01G371900
- Horvu_MOREX_2H01G420500
- Horvu_MOREX_2H01G759200
- Horvu_MOREX_2H01G761800
- Horvu_MOREX_5H01G017600
